Organism: Photobacterium lutimaris. Proteins placed by automatic annotation (unreviewed entries).

Member: 6-carboxytetrahydropterin synthase (EC 4.1.2.50). Genes: C9I99_02270 (A0A2T3J3I4)
  7,8-dihydroneopterin 3'-triphosphate + H2O = 6-carboxy-5,6,7,8-tetrahydropterin + triphosphate + acetaldehyde + 2 H(+) [RHEA:27966]
Member: 7-carboxy-7-deazaguanine synthase (EC 4.3.99.3). Genes: queE (C9I99_08340, A0A2T3J1W1)
  6-carboxy-5,6,7,8-tetrahydropterin + H(+) = 7-carboxy-7-carbaguanine + NH4(+) [RHEA:27974]
Member: 7-cyano-7-deazaguanine synthase (EC 6.3.4.20). Genes: queC (C9I99_26085, A0A2T3IJJ8)
  7-carboxy-7-carbaguanine + NH4(+) + 2 ATP = 7-cyano-7-carbaguanine + 2 AMP + 2 diphosphate + 2 H(+) [RHEA:27982]

Pathway: 7-cyano-7-deazaguanine biosynthesis (purine metabolism) in Photobacterium lutimaris.
